UMP biosynthesis via salvage pathway in Rhodococcus wratislaviensis

Class: Pyrimidine metabolism. Proteins placed by automatic annotation (unreviewed entries).

Sub-pathway: UMP from uracil
Step 1 of 1: uracil phosphoribosyltransferase (EC 2.4.2.9). Genes: upp (Rhow_005362, A0A402CDM7), Rhow_006926 (A0A402CGV7)
  UMP + diphosphate = 5-phospho-alpha-D-ribose 1-diphosphate + uracil [RHEA:13017]
